# Enterococcus hirae F104

Carbohydrate-active enzymes of this genome, by CAZy family (locus or protein name [GenBank protein]).
Taxonomy ID: 1354
Lineage: cellular organisms; Bacteria; Bacillati; Bacillota; Bacilli; Lactobacillales; Enterococcaceae; Enterococcus
Glycoside Hydrolases (GH) in 45 proteins; GlycosylTransferases (GT) in 31 proteins; Polysaccharide Lyases (PL) in 1 proteins; Carbohydrate Esterases (CE) in 2 proteins; Auxiliary Activitys (AA) in 2 proteins; Carbohydrate-Binding Modules (CBM) in 13 proteins

GH1
  J9538_02755 [QXJ63497.1]
  J9538_04385 [QXJ63778.1]
  J9538_02690 [QXJ63485.1]
  J9538_11370 [QXJ62736.1]
  J9538_12615 [QXJ62940.1]
  J9538_05525 [QXJ63984.1]
  J9538_10405 [QXJ62568.1]
  J9538_08810 [QXJ62280.1]
  J9538_05770 [QXJ64029.1]
GH2
  J9538_05460 [QXJ63973.1]
GH3
  J9538_05510 [QXJ63981.1]
GH4
  J9538_08815 [QXJ62281.1]
GH13
  J9538_11685 [QXJ62794.1]
  J9538_01465 (TreC) [QXJ63271.1]
  J9538_06320 [QXJ64126.1]
GH18+CBM12
  J9538_10175 [QXJ62526.1]
  J9538_03845 [QXJ63699.1]
GH18+CBM5
  J9538_09405 [QXJ62388.1]
GH20
  J9538_04940 [QXJ63881.1]
GH23
  J9538_04555 [QXJ63808.1]
  J9538_10100 [QXJ62511.1]
GH25
  J9538_11845 [QXJ62823.1]
  J9538_03700 [QXJ63672.1]
GH29
  J9538_01980 [QXJ63363.1]
  J9538_04930 (fragment) [QXJ63879.1]
GH32
  J9538_04680 [QXJ63831.1]
GH35
  J9538_02585 [QXJ63468.1]
GH36
  J9538_05455 [QXJ63972.1]
GH38
  J9538_11055 [QXJ62685.1]
GH65
  J9538_01330 [QXJ63245.1]
GH73
  J9538_07415 [QXJ62039.1]
  J9538_01440 [QXJ63266.1]
GH73+CBM50
  J9538_06760 [QXJ61922.1]
GH73+CBM50+CBM50+CBM50+CBM50+CBM50+CBM50
  J9538_11960 [QXJ62842.1]
GH78
  J9538_01685 [QXJ63307.1]
  J9538_01665 [QXJ63303.1]
GH85+CBM32
  J9538_09650 [QXJ62433.1]
GH92
  J9538_11070 [QXJ62688.1]
GH123
  J9538_05535 [QXJ63986.1]
GH125
  J9538_11060 [QXJ62686.1]
GH170
  J9538_06840 [QXJ61938.1]
  J9538_05750 [QXJ64025.1]
  J9538_02910 [QXJ63525.1]
GHnc
  J9538_02345 [QXJ63427.1]
GT1
  J9538_11185 (fragment) [QXJ62705.1]
  J9538_11190 (fragment) [QXJ62706.1]
GT2
  J9538_11575 [QXJ62775.1]
  J9538_03620 [QXJ63656.1]
  J9538_03730 [QXJ63678.1]
  J9538_03690 [QXJ63670.1]
  J9538_02465 [QXJ63448.1]
  J9538_11170 [QXJ62702.1]
  J9538_01090 [QXJ64133.1]
  J9538_11130 [QXJ62695.1]
  J9538_11555 [QXJ62772.1]
  J9538_07790 [QXJ62108.1]
  J9538_03715 [QXJ63675.1]
  J9538_03630 [QXJ63658.1]
  J9538_07630 [QXJ62080.1]
GT2+GT2
  J9538_03680 [QXJ63668.1]
GT4
  J9538_08690 [QXJ62262.1]
  J9538_01100 [QXJ63203.1]
  J9538_03935 [QXJ63713.1]
  J9538_03940 [QXJ63714.1]
GT8
  J9538_05860 [QXJ64043.1]
  J9538_05865 [QXJ64044.1]
GT28
  J9538_03450 (MurG) [QXJ63624.1]
GT32
  J9538_11180 [QXJ62704.1]
GT51
  J9538_06720 [QXJ61916.1]
  J9538_08850 [QXJ62288.1]
  J9538_11040 [QXJ62682.1]
GT119
  J9538_07215 [QXJ62003.1]
  J9538_02490 [QXJ63452.1]
  J9538_04500 [QXJ63797.1]
GTnc
  J9538_03625 [QXJ63657.1]
CE4
  J9538_02050 [QXJ64141.1]
CE9
  J9538_05105 (NagA) [QXJ63907.1]
AA10
  J9538_10190 [QXJ62529.1]
  J9538_10185 [QXJ62528.1]
CBM5
  J9538_09675 (fragment) [QXJ62437.1]
CBM32+PL8
  J9538_03895 [QXJ63707.1]
CBM34+GH13
  J9538_06090 [QXJ64083.1]
CBM50
  J9538_07080 [QXJ61978.1]
  J9538_10650 [QXJ62613.1]
  J9538_05075 [QXJ63902.1]
  J9538_04655 [QXJ63827.1]